Pyrimidine biosynthesis in Alloyangia pacifica YSBP01

Genome GCF_003111685.1 (Alphaproteobacteria); 10 of 10 orthologous groups present.

- PyrB, Asparta (COG0540; Hte carbamoyltransferase, catalytic subunit): CEW88_RS02055 (WP_108964467.1, 316 aa)
- PyrC, Dihydroorotase (COG0418; EC 3.5.2.3): CEW88_RS17715 (WP_108969359.1, 345 aa)
  (S)-dihydroorotate + H2O = N-carbamoyl-L-aspartate + H(+)
- AllB, Dihydroorotase (COG0044; EC 3.5.2.3): CEW88_RS02045 (WP_108964465.1, 429 aa), CEW88_RS02700 (WP_108964567.1, 483 aa), CEW88_RS23180 (WP_108970752.1, 474 aa), CEW88_RS23955 (WP_108970910.1, 484 aa), CEW88_RS24270 (WP_108970962.1, 169 aa)
  (S)-dihydroorotate + H2O = N-carbamoyl-L-aspartate + H(+)
- PyrD, Dihydroorotate dehydrogenase (COG0167; EC 1.3.5.2): CEW88_RS02685 (WP_108964565.1, 433 aa), CEW88_RS03235 (WP_108967511.1, 352 aa)
  (S)-dihydroorotate + a quinone = orotate + a quinol
- PyrE, Orotate phosphoribosyltransferase (COG0461; EC 2.4.2.10): CEW88_RS17720 (WP_108969360.1, 225 aa)
  orotidine 5'-phosphate + diphosphate = orotate + 5-phospho-alpha-D-ribose 1-diphosphate
- PyrF, Orotidine-5'-phosphate decarboxylase (COG0284; EC 4.1.1.23): CEW88_RS01425 (WP_108964361.1, 243 aa)
  orotidine 5'-phosphate + H(+) = UMP + CO2
- Adk, Adenylate kinase (COG0563; EC 2.7.4.3): CEW88_RS02370 (WP_108964506.1, 214 aa), CEW88_RS05935 (WP_108965130.1, 227 aa)
  AMP + ATP = 2 ADP
- PyrH, Uridylate kinase (COG0528; EC 2.7.4.22): CEW88_RS08395 (WP_095883193.1, 241 aa)
  UMP + ATP = UDP + ADP
- Ndk, Nucleoside diphosphate kinase (COG0105; EC 2.7.4.6): CEW88_RS06380 (WP_066106256.1, 140 aa)
  (1) a ribonucleoside 5'-diphosphate + ATP = a ribonucleoside 5'-triphosphate + ADP. (2) a 2'-deoxyribonucleoside 5'-diphosphate + ATP = a 2'-deoxyribonucleoside 5'-triphosphate + ADP
- PyrG, CTP synthase (UTP-ammonia lyase) (COG0504; EC 6.3.4.2): CEW88_RS03510 (WP_108967518.1, 547 aa)
  UTP + L-glutamine + ATP + H2O = CTP + L-glutamate + ADP + phosphate + 2 H(+)
